# Biosynthesis of unsaturated fatty acids - Malus sylvestris (European crab apple)
KEGG pathway msyl01040
Organism: Malus sylvestris (European crab apple) (Eukaryotes > Plants > Eudicots > Rose family)
Derived from the reference map by orthology, which does not show that the pathway is active here.
Class: Metabolism > Lipid metabolism

[Reactions]
* (6Z,9Z,12Z,15Z,18Z,21Z)-Tetracosahexaenoyl-CoA => (2E,6Z,9Z,12Z,15Z,18Z,21Z)-Tetracosaheptaenoyl-CoA. (6Z,9Z,12Z,15Z,18Z,21Z)-Tetracosahexaenoyl-CoA + Oxygen <=> (2E,6Z,9Z,12Z,15Z,18Z,21Z)-Tetracosaheptaenoyl-CoA + Hydrogen peroxide (R07934, EC 1.3.3.6). Catalysed by acyl-CoA oxidase: LOC126597486 (126597486), LOC126604241 (126604241), LOC126610360 (126610360), LOC126619404 (126619404), LOC126620013 (126620013), LOC126623032 (126623032).
* (6Z,9Z,12Z,15Z,18Z)-Tetracosapentaenoyl-CoA => (2E,6Z,9Z,12Z,15Z,18Z)-Tetracosahexaenoyl-CoA. (6Z,9Z,12Z,15Z,18Z)-Tetracosapentaenoyl-CoA + Oxygen <=> (2E,6Z,9Z,12Z,15Z,18Z)-Tetracosahexaenoyl-CoA + Hydrogen peroxide (R07950, EC 1.3.3.6). Catalysed by acyl-CoA oxidase: LOC126597486, LOC126604241, LOC126610360, LOC126619404, LOC126620013, LOC126623032.
* (4Z,7Z,10Z,13Z,16Z,19Z)-Docosahexaenoyl-CoA => (4Z,7Z,10Z,13Z,16Z,19Z)-Docosahexaenoic acid. (4Z,7Z,10Z,13Z,16Z,19Z)-Docosahexaenoyl-CoA + H2O <=> CoA + (4Z,7Z,10Z,13Z,16Z,19Z)-Docosahexaenoic acid (R08180, EC 3.1.2.2). Catalysed by acyl-coenzyme A thioesterase 1/2/4: 126631706.
* Palmitoyl-CoA => Hexadecanoic acid. Palmitoyl-CoA + H2O <=> CoA + Hexadecanoic acid (R01274, EC 3.1.2.2). Catalysed by acyl-coenzyme A thioesterase 1/2/4: 126631706.
* 3-Oxostearoyl-CoA + NADPH + H+ => NADP+ + 3-Hydroxyoctadecanoyl-CoA. 3-Oxostearoyl-CoA + NADPH + H+ <=> 3-Hydroxyoctadecanoyl-CoA + NADP+ (R07759, EC 1.1.1.330). Catalysed by 17beta-estradiol 17-dehydrogenase / very-long-chain 3-oxoacyl-CoA reductase: 126597273.
* Oleoyl-CoA => (9Z)-Octadecenoic acid. Oleoyl-CoA + H2O <=> CoA + (9Z)-Octadecenoic acid (R08176, EC 3.1.2.2). Catalysed by acyl-coenzyme A thioesterase 1/2/4: 126631706.
* gamma-Linolenoyl-CoA => (6Z,9Z,12Z)-Octadecatrienoic acid. gamma-Linolenoyl-CoA + H2O <=> CoA + (6Z,9Z,12Z)-Octadecatrienoic acid (R08181, EC 3.1.2.2). Catalysed by acyl-coenzyme A thioesterase 1/2/4: 126631706.
* Linoleoyl-CoA => Linoleate. Linoleoyl-CoA + H2O <=> CoA + Linoleate (R08177, EC 3.1.2.2). Catalysed by acyl-coenzyme A thioesterase 1/2/4: 126631706.
* (9Z,12Z,15Z)-Octadecatrienoyl-CoA => (9Z,12Z,15Z)-Octadecatrienoic acid. (9Z,12Z,15Z)-Octadecatrienoyl-CoA + H2O <=> CoA + (9Z,12Z,15Z)-Octadecatrienoic acid (R08178, EC 3.1.2.2). Catalysed by acyl-coenzyme A thioesterase 1/2/4: 126631706.
* Stearoyl-CoA => Octadecanoic acid. Stearoyl-CoA + H2O <=> CoA + Octadecanoic acid (R08174, EC 3.1.2.2). Catalysed by acyl-coenzyme A thioesterase 1/2/4: 126631706.
* Eicosanoyl-CoA => Icosanoic acid. Eicosanoyl-CoA + H2O <=> CoA + Icosanoic acid (R08175, EC 3.1.2.2). Catalysed by acyl-coenzyme A thioesterase 1/2/4: 126631706.
* (5Z,8Z,11Z,14Z,17Z)-Icosapentaenoyl-CoA => (5Z,8Z,11Z,14Z,17Z)-Icosapentaenoic acid. (5Z,8Z,11Z,14Z,17Z)-Icosapentaenoyl-CoA + H2O <=> CoA + (5Z,8Z,11Z,14Z,17Z)-Icosapentaenoic acid (R08179, EC 3.1.2.2). Catalysed by acyl-coenzyme A thioesterase 1/2/4: 126631706.
* 8,11,14-Eicosatrienoyl-CoA => Dihomo-gamma-linolenate. 8,11,14-Eicosatrienoyl-CoA + H2O <=> CoA + Dihomo-gamma-linolenate (R08182, EC 3.1.2.2). Catalysed by acyl-coenzyme A thioesterase 1/2/4: 126631706.
* Arachidonyl-CoA => Arachidonate. Arachidonyl-CoA + H2O <=> CoA + Arachidonate (R08183, EC 3.1.2.2). Catalysed by acyl-coenzyme A thioesterase 1/2/4: 126631706.
